# RNA degradation - Pyrus communis (pear)
KEGG pathway pcox03018
Organism: Pyrus communis (pear) (Eukaryotes > Plants > Eudicots > Rose family)
Derived from the reference map by orthology, which does not show that the pathway is active here.
Only part of this genome's gene assignments is listed here.
Class: Genetic Information Processing > Folding, sorting and degradation

The correct processing, quality control and turnover of cellular RNA molecules are critical to many aspects in the expression of genetic information. In eukaryotes, two major pathways of mRNA decay exist and both pathways are initiated by poly(A) shortening of the mRNA. In the 5' to 3' pathway, this is followed by decapping which then permits the 5' to 3' exonucleolytic degradation of transcripts. In the 3' to 5' pathway, the exosome, a large multisubunit complex, plays a key role. The exosome exists in archaeal cells, too. In bacteria, endoribonuclease E, a key enzyme involved in RNA decay and processing, organizes a protein complex called degradosome. RNase E or R interacts with the phosphate-dependent exoribonuclease polynucleotide phosphorylase, DEAD-box helicases, and additional factors in the RNA-degrading complex.

[Interactions and regulation (reference wiring, genes placed by orthology)]
Key: -> activation, -| inhibition, => induced expression, =| repressed expression, --- binding, -+- dissociation, ..> indirect effect, -/- lost interaction, ... state change.
137725527 [PABPC]/137726076 [PABPC] -> 137717460 [CNOT7_8] group (137717460 [CNOT7_8], 137734735 [CNOT7_8], 137743213 [CNOT7_8], 137745084 [CNOT7_8])

[Genes]
137708199: ATP-dependent 6-phosphofructokinase 6-like [K00850; EC 2.7.1.11]
137708288: ATP-dependent 6-phosphofructokinase 3-like [K00850; EC 2.7.1.11]
137748308: ATP-dependent 6-phosphofructokinase 3-like [K00850; EC 2.7.1.11]
137715282: non-canonical poly(A) RNA polymerase PAPD5/7 [K03514; EC 2.7.7.19]
137715187: ATP-dependent DNA helicase RecQ [K03654; EC 5.6.2.4]
137715154: exosome complex component RRP45 [K03678]
137714914: chaperonin 60 subunit beta 2, chloroplastic-like [K04077; EC 5.6.1.7]
137718622: chaperonin 60 subunit alpha 2, chloroplastic-like [K04077; EC 5.6.1.7]
137728010: chaperonin CPN60-2, mitochondrial-like [K04077; EC 5.6.1.7]
CPN60BETA4 (137737745): ruBisCO large subunit-binding protein subunit beta, chloroplastic [K04077; EC 5.6.1.7]
137745905: exosome complex component CSL4 [K07573]
137715275: uncharacterized protein isoform X1 [K10643; EC 2.3.2.27]
137741661: uncharacterized protein isoform X1 [K10643; EC 2.3.2.27]
137745121: uncharacterized protein [K10643; EC 2.3.2.27]
137737748: exosome complex component RRP41 [K11600]
137717460: probable CCR4-associated factor 1 homolog 7 [K12581]
137734735: probable CCR4-associated factor 1 homolog 7 [K12581]
137743213: probable CCR4-associated factor 1 homolog 11 [K12581]
137745084: probable CCR4-associated factor 1 homolog 11 [K12581]
137745708: exosome complex component RRP43 [K12586]
137743399: exosome complex component RRP41-like [K12587]
137744686: exosome complex exonuclease RRP46 homolog [K12590]
137713200: protein RRP6-like 2 [K12591; EC 3.1.13.-]
137718210: exosome complex protein LRP1 [K12592]
MTR4 (137717420): DExH-box ATP-dependent RNA helicase DExH9 [K12598; EC 5.6.2.6]
137710632: superkiller protein 3 [K12600]
137733734: uncharacterized protein isoform X1 [K12604]
137740424: uncharacterized protein [K12606]
ABCI20 (137745134): ABC transporter I family member 20 [K12608]
137740052: sm-like protein LSM1B [K12620]
137722709: sm-like protein LSM5 [K12624]
137725527: polyadenylate-binding protein 8-like [K13126]
137726076: polyadenylate-binding protein 3-like [K13126]
137731605: DExH-box ATP-dependent RNA helicase DExH5, mitochondrial-like [K14442; EC 5.6.2.6]
